A KEGG organism pathway
Organism: Halichoeres trimaculatus (threespot wrasse) (Eukaryotes > Animals > Fishes > other Teleostei)
Derived from the reference map by orthology, which does not show that the pathway is active here.
Only part of this genome's gene assignments is listed here.

Interactions and regulation (reference wiring, genes placed by orthology)
Key: -> activation, -| inhibition, => induced expression, =| repressed expression, --- binding, -+- dissociation, ..> indirect effect, -/- lost interaction, ... state change.
ins/insb -> insrb/insra
insrb/insra -> irs2b/irs4b/141785915 [IRS2]
irs2b/irs4b/141785915 [IRS2] -> pik3ca group (pik3ca, pik3cb, pik3cd, pik3r3b, pik3r2, pik3r1, 141804119 [PIK3CA_B_D], 141811081 [PIK3CA_B_D], 141788575 [PIK3R1_2_3], 141789959 [PIK3R1_2_3], 141804376 [PIK3R1_2_3])
pik3ca group -> Phosphatidylinositol-3,4,5-trisphosphate
Phosphatidylinositol-3,4,5-trisphosphate -> akt3a group (akt3a, akt2, akt1, akt3b, 141791569 [AKT])
akt3a group -> adcy2a group (adcy2a, adcy2b, adcy3a, adcy5, adcy7, 141801856 [ADCY3])
akt3a group -| foxo1a group (foxo1a, foxo3b, foxo6b, foxo3a, 141791706 [FOXO1]) (phosphorylation)
akt3a group -> mtor/rptor/akt1s1 (phosphorylation)
akt3a group -> prkaa2 group (prkaa2, prkaa1, prkab1b, prkab2, prkag1, prkag3a, prkag3b, 141805824 [PRKAB], 141804001 [PRKAG], 141807280 [PRKAG]) (indirect effect)
adcy2a group -> 3',5'-Cyclic AMP
3',5'-Cyclic AMP -> prkacba group (prkacba, prkacbb, prkacab, prkacaa)
prkacba group -| foxo1a group (phosphorylation)
foxo1a group => sod2; cat; atg5
prkaa2 group -| mtor/rptor/akt1s1
mtor/rptor/akt1s1 -> rps6kb1a/rps6kb1b/141804788 [RPS6KB] (phosphorylation)
igf1 -> igf1rb/igf1ra
igf1rb/igf1ra -> kras/141796286 [HRAS]/141809809 [KRAS]
kras/141796286 [HRAS]/141809809 [KRAS] -> pik3ca group
ins/insb/igf1 -> igf1rb/igf1ra
igf1rb/igf1ra -> pik3ca group
akt3a group -| foxo3b/foxo6b/foxo3a (phosphorylation)
akt3a group -> mtor/rptor (phosphorylation)
foxo3b/foxo6b/foxo3a => sod2/sod1; hspa8 group (hspa8, hspa8b, hspa1b, hsc70, hspb6, 141809833 [HSPA1_6_8], 141809834 [HSPA1_6_8], 141810078 [HSPA1_6_8], 141810080 [HSPA1_6_8], 141791495 [CRYAB])
mtor/rptor -> rps6kb1a/rps6kb1b/141804788 [RPS6KB] (phosphorylation)
mtor/rptor -| eif4ebp2
eif4ebp2 => sod2/sod1; hspa8 group
prkaa2 group -| mtor/rptor
insrb/insra -> pik3cb group (pik3ca, pik3cb, pik3cd, 141804119 [PIK3CA_B_D], 141811081 [PIK3CA_B_D])
pik3cb group -> Phosphatidylinositol-3,4,5-trisphosphate
rps6kb1a/rps6kb1b/141804788 [RPS6KB] -| foxa2/141802014 [FOXA2]
foxa2/141802014 [FOXA2] => sod2; cat
foxo3b/foxo6b/foxo3a => sod2; cat

Genes
pik3ca (141788832): phosphatidylinositol-4,5-bisphosphate 3-kinase catalytic subunit alpha/beta/delta [K00922; EC 2.7.1.153]
pik3cb (141797745): phosphatidylinositol-4,5-bisphosphate 3-kinase catalytic subunit alpha/beta/delta [K00922; EC 2.7.1.153]
pik3cd (141799041): phosphatidylinositol-4,5-bisphosphate 3-kinase catalytic subunit alpha/beta/delta [K00922; EC 2.7.1.153]
141804119: phosphatidylinositol-4,5-bisphosphate 3-kinase catalytic subunit alpha/beta/delta [K00922; EC 2.7.1.153]
141811081: phosphatidylinositol-4,5-bisphosphate 3-kinase catalytic subunit alpha/beta/delta [K00922; EC 2.7.1.153]
141788575: phosphoinositide-3-kinase regulatory subunit alpha/beta/delta [K02649]
pik3r3b (141789479): phosphoinositide-3-kinase regulatory subunit alpha/beta/delta [K02649]
141789959: phosphoinositide-3-kinase regulatory subunit alpha/beta/delta [K02649]
141804376: phosphoinositide-3-kinase regulatory subunit alpha/beta/delta [K02649]
pik3r2 (141804899): phosphoinositide-3-kinase regulatory subunit alpha/beta/delta [K02649]
pik3r1 (141805236): phosphoinositide-3-kinase regulatory subunit alpha/beta/delta [K02649]
141796286: GTPase HRas [K02833]
hspa8 (141791295): (RefSeq) heat shock cognate 71 kDa protein [K03283]
hspa8b (141798030): (RefSeq) heat shock protein family A (Hsp70) member 8b [K03283]
hspa1b (141799048): (RefSeq) heat shock 70 kDa protein-like [K03283]
hsc70 (141800447): (RefSeq) heat shock cognate 71 kDa protein [K03283]
141809833: heat shock 70 kDa protein 1-like [K03283]
141809834: heat shock 70 kDa protein 1-like [K03283]
141810078: heat shock 70 kDa protein 1-like [K03283]
141810080: heat shock 70 kDa protein 1 [K03283]
clpb (141797542): (RefSeq) mitochondrial disaggregase [K03695]
cat (141796569): catalase [K03781; EC 1.11.1.6]
prkacba (141789391): protein kinase A [K04345; EC 2.7.11.11]
prkacbb (141804161): protein kinase A [K04345; EC 2.7.11.11]
prkacab (141804180): protein kinase A [K04345; EC 2.7.11.11]
prkacaa (141809493): protein kinase A [K04345; EC 2.7.11.11]
141791569: RAC serine/threonine-protein kinase [K04456; EC 2.7.11.1]
akt3a (141794677): RAC serine/threonine-protein kinase [K04456; EC 2.7.11.1]
akt2 (141797618): RAC serine/threonine-protein kinase [K04456; EC 2.7.11.1]
akt1 (141806291): RAC serine/threonine-protein kinase [K04456; EC 2.7.11.1]
akt3b (141807132): RAC serine/threonine-protein kinase [K04456; EC 2.7.11.1]
ins (141792005): insulin [K04526]
insb (141793692): insulin [K04526]
insrb (141789230): insulin receptor [K04527; EC 2.7.10.1]
insra (141803936): insulin receptor [K04527; EC 2.7.10.1]
sod2 (141802379): superoxide dismutase, Fe-Mn family [K04564; EC 1.15.1.1]
sod1 (141792090): superoxide dismutase, Cu-Zn family [K04565; EC 1.15.1.1]
rps6kb1a (141791727): ribosomal protein S6 kinase beta [K04688; EC 2.7.11.1]
rps6kb1b (141797668): ribosomal protein S6 kinase beta [K04688; EC 2.7.11.1]
141804788: ribosomal protein S6 kinase beta [K04688; EC 2.7.11.1]
igf1rb (141788322): insulin-like growth factor 1 receptor [K05087; EC 2.7.10.1]
igf1ra (141796115): insulin-like growth factor 1 receptor [K05087; EC 2.7.10.1]
igf1 (141810609): insulin-like growth factor 1 [K05459]
141785915: insulin receptor substrate 2 [K07187]
irs2b (141808191): insulin receptor substrate 2 [K07187]
irs4b (141811202): insulin receptor substrate 2 [K07187]
prkaa2 (141788682): 5'-AMP-activated protein kinase, catalytic alpha subunit [K07198; EC 2.7.11.31]
prkaa1 (141805512): 5'-AMP-activated protein kinase, catalytic alpha subunit [K07198; EC 2.7.11.31]
prkab1b (141790643): 5'-AMP-activated protein kinase, regulatory beta subunit [K07199]
prkab2 (141804791): 5'-AMP-activated protein kinase, regulatory beta subunit [K07199]
141805824: 5'-AMP-activated protein kinase, regulatory beta subunit [K07199]
prkag1 (141785005): 5'-AMP-activated protein kinase, regulatory gamma subunit [K07200]
prkag3a (141785918): 5'-AMP-activated protein kinase, regulatory gamma subunit [K07200]
141804001: 5'-AMP-activated protein kinase, regulatory gamma subunit [K07200]
141807280: 5'-AMP-activated protein kinase, regulatory gamma subunit [K07200]
prkag3b (141808499): 5'-AMP-activated protein kinase, regulatory gamma subunit [K07200]
141791706: forkhead box protein O1 [K07201]
foxo1a (141798034): forkhead box protein O1 [K07201]
mtor (141798971): serine/threonine-protein kinase mTOR [K07203; EC 2.7.11.1]
rptor (141805452): regulatory associated protein of mTOR [K07204]
kras (141796124): GTPase KRas [K07827]
141809809: GTPase KRas [K07827]
141802014: forkhead box protein A2, hepatocyte nuclear factor 3-beta [K08035]
foxa2 (141806665): forkhead box protein A2, hepatocyte nuclear factor 3-beta [K08035]
adcy2a (141801163): adenylate cyclase 2 [K08042; EC 4.6.1.1]
adcy2b (141802606): adenylate cyclase 2 [K08042; EC 4.6.1.1]
adcy3a (141800792): adenylate cyclase 3 [K08043; EC 4.6.1.1]
141801856: adenylate cyclase 3 [K08043; EC 4.6.1.1]
adcy5 (141808061): adenylate cyclase 5 [K08045; EC 4.6.1.1]
adcy7 (141787429): adenylate cyclase 7 [K08047; EC 4.6.1.1]
atg5 (141800756): autophagy-related protein 5 [K08339]
foxo3b (141802089): forkhead box protein O3 [K09408]
foxo6b (141803567): forkhead box protein O3 [K09408]
foxo3a (141806306): forkhead box protein O3 [K09408]
141791495: alpha-crystallin B chain-like [K09542]
hspb6 (141800466): (RefSeq) heat shock protein beta-6 [K09542]
akt1s1 (141809150): proline-rich AKT1 substrate 1 [K16184]
eif4ebp2 (141795578): eukaryotic translation initiation factor 4E binding protein 2 [K18644]

The pathway described above: Longevity regulating pathway - multiple species - Halichoeres trimaculatus (threespot wrasse)
KEGG pathway htc04213
Class: Organismal Systems > Aging
